A KEGG organism pathway
Organism: Streptomyces cathayae (Prokaryotes > Bacteria > Actinomycetota > Streptomyces)
Projected from a reference pathway through KEGG orthologs, so not all of it need apply to this organism.
Only part of this genome's gene assignments is listed here.

Reactions:
  Cholesterol => Cholest-4-en-3-one. Cholesterol + Oxygen <=> Cholest-4-en-3-one + Hydrogen peroxide (R01459, EC 1.1.3.6). Catalysed by cholesterol oxidase: PYS65_14445.

This pathway is Steroid degradation - Streptomyces cathayae.
KEGG pathway scay00984
Class: Metabolism > Xenobiotics biodegradation and metabolism
